Organism: Davidia involucrata
Source: MapMan bin assignment (PLAZA 5.0)

Genes assigned to this bin (1):
- Dinv34692

MapMan bin: Coenzyme metabolism > NAD/NADP biosynthesis > NAD synthase
Identifier: 7.9.4
Parent bin: Coenzyme metabolism > NAD/NADP biosynthesis
